Isoprenoid biosynthesis in Halothiobacillus neapolitanus c2

Genome GCF_000024765.1 (Gammaproteobacteria); 8 of 18 orthologous groups present.

- GpsA, Glycerol-3-phosphate dehydrogenase (COG0240; EC 1.1.1.94): HNEAP_RS11685 (WP_012825186.1, 334 aa)
- Dxr, 1-deoxy-D-xylulose 5-phosphate reductoisomerase (COG0743; EC 1.1.1.267): HNEAP_RS07255 (WP_012824314.1, 401 aa)
- IspA, Geranylgeranyl pyrophosphate synthase (COG0142; EC 2.5.1.10): HNEAP_RS00790 (WP_041600514.1, 322 aa), HNEAP_RS08365 (WP_012824536.1, 309 aa)
- IspD, 2-C-methyl-D-erythritol 4-phosphate cytidylyltransferase (COG1211; EC 2.7.7.60): HNEAP_RS03365 (WP_012823554.1, 263 aa)
- IspE, 4-diphosphocytidyl-2-C-methyl-D-erythritol 2-phosphate synthase (COG1947; EC 2.7.1.148): HNEAP_RS05875 (WP_012824039.1, 299 aa)
- IspF, 2-C-methyl-D-erythritol 2,4-cyclodiphosphate synthase (COG0245; EC 4.6.1.12): HNEAP_RS03370 (WP_012823555.1, 173 aa)
- IspG, 4-hydroxy-3-methylbut-2-enyl diphosphate synthase IspG/GcpE (COG0821; EC 1.17.7.1;EC 1.17.7.3): HNEAP_RS10940 (WP_012825042.1, 367 aa)
- IspH, 4-Hydroxy-3-methylbut-2-enyl diphosphate reductase IspH (COG0761; EC 1.17.7.4): HNEAP_RS11110 (WP_012825075.1, 314 aa)
Not found in this genome: GlpA (COG0578), DAK1 (COG2376), GldA (COG0371), PksG (COG3425), HMG1 (COG1257), ERG12 (COG1577), ERG8 (COG3890), MVD1 (COG3407), Idi (COG1443), LldD (COG1304)
